Peptidoglycan biosynthesis in unclassified Sutterellaceae (metagenomic species pangenome msp_0954)
Subsystem of Gut microbiome atlas model msp_0954, a genome-scale metabolic model of unclassified Sutterellaceae (metagenomic species pangenome msp_0954). It holds 7 reactions.
The model file names no subsystems; reactions are grouped by the subsystem or pathway that their identifiers have in BiGG, VMH, KEGG or MetaCyc, so a group may be only a fragment of its pathway.

- ATP + Ala-Ala + UDP-N-acetylmuramoyl-L-alanyl-D-glutamyl-L-lysine → ADP + Phosphate + H+ + UDP-N-acetylmuramoyl-L-alanyl-D-glutamyl-L-lysyl-D-alanyl-D-alanine in the cytosol. UDP-N-acetylmuramoyl-L-alanyl-D-glutamyl-L-lysine:alanyl-D-alanine (EC 6.3.2.10), no gene assigned.
- ATP + Ala-Ala + UDP-N-acetylmuramoyl-L-alanyl-gamma-D-glutamyl-L-lysine → ADP + Phosphate + H+ + UDPMurAc(oyl-L-Ala-D-gamma-Glu-L-Lys-D-Ala-D-Ala) in the cytosol. UDP-N-acetylmuramoyl-L-alanyl-D-glutamyl-L-lysine:alanyl-D-alanine (EC 6.3.2.10), no gene assigned.
- Undecaprenylphosphate + UDPMurAc(oyl-L-Ala-D-gamma-Glu-L-Lys-D-Ala-D-Ala) ⇌ UMP + MurAc(oyl-L-Ala-D-gamma-Glu-L-Lys-D-Ala-D-Ala)-diphospho- undecaprenol in the cytosol. UDPMurAc(oyl-L-Ala-D-gamma-Glu-L-Lys-D-Ala-D-Ala):undecaprenyl- (EC 2.7.8.13), no gene assigned.
- Undecaprenylphosphate + UDP-N-acetylmuramoyl-L-alanyl-D-glutamyl-6-carboxy-L-lysyl-D-alanyl- D-alanine ⇌ UMP + Undecaprenyl-diphospho-N-acetylmuramoyl-L-alanyl-D-glutamyl-meso-2-6-diaminopimeloyl-D-alanyl-D-alanine in the cytosol. UDPMurAc(oyl-L-Ala-D-gamma-Glu-L-Lys-D-Ala-D-Ala):undecaprenyl- (EC 2.7.8.13), no gene assigned.
- UDP-N-acetylglucosamine + Undecaprenyl-diphospho-N-acetylmuramoyl-L-alanyl-D-glutamyl-meso-2-6-diaminopimeloyl-D-alanyl-D-alanine ⇌ UDP + Undecaprenyl-diphospho-N-acetylmuramoyl--N-acetylglucosamine-L-ala-D-glu-meso-2-6-diaminopimeloyl-D-ala-D-ala in the cytosol. UDP-N-acetylglucosamine-N-acetylmuramyl-(pentapeptide)pyrophosphoryl-undecaprenol N-acetylglucosamine transferase (EC 2.4.1.227), no gene assigned.
- ATP + NH3 + Undecaprenyl-diphospho-N-acetylmuramoyl-(N-acetylglucosamine)-L-alanyl-gamma-D-glutamyl-L-lysyl-D-alanyl-D-alanine → ADP + Phosphate + H+ + Undecaprenyl-diphospho-N-acetylmuramoyl-(N-acetylglucosamine)-L-alanyl-D-isoglutaminyl-L-lysyl-D-alanyl-D-alanine in the cytosol. Undecaprenyl-diphospho-N-acetylmuramoyl-(N-acetylglucosamine)- (EC 6.3.1.2), no gene assigned.
- H2O + Bactoprenyl diphosphate → Phosphate + H+ + Undecaprenylphosphate in the cytosol. Undecaprenyl-diphosphate phosphohydrolase (EC 3.6.1.27), no gene assigned.